Viral life cycle - HIV-1 - Corynebacterium cystitidis
KEGG pathway ccys03250
Organism: Corynebacterium cystitidis (Prokaryotes > Bacteria > Actinomycetota > Corynebacterium)
Genes are placed on KEGG's reference pathway by orthology. The organism may not use every step.
Class: Genetic Information Processing > Information processing in viruses

Genes
* ppiA (SAMEA4530656_2550): peptidyl-prolyl cis-trans isomerase [K03767; EC 5.2.1.8]
